Protein modification > glycosylation > N-linked glycosylation > dolichol-phosphate biosynthesis > dolichol kinase (DOK)
Secale cereale, MapMan bin assignment (PLAZA 5.0)

Identifier: 18.1.1.1.4
Parent bin: Protein modification > glycosylation > N-linked glycosylation > dolichol-phosphate biosynthesis

Genes assigned to this bin (3):
- GWHGASIY031086
- GWHGASIY031091
- GWHGASIY031116
